A KEGG organism pathway
Organism: Deinococcus sonorensis (Prokaryotes > Bacteria > Deinococcota > Deinococcus)
Derived from the reference map by orthology, which does not show that the pathway is active here.
Only part of this genome's gene assignments is listed here.

Reactions
* D-Fructose => D-Fructose 6-phosphate. ATP + D-Fructose <=> ADP + D-Fructose 6-phosphate (R00760, EC 2.7.1.4). Catalysed by fructokinase: ABOD76_21045.
* D-Fructose 6-phosphate => D-Fructose 1,6-bisphosphate. ATP + D-Fructose 6-phosphate <=> ADP + D-Fructose 1,6-bisphosphate (R00756, EC 2.7.1.11). Catalysed by 6-phosphofructokinase 1: pfkA (ABOD76_06690).
* D-Fructose 1,6-bisphosphate => D-Fructose 6-phosphate. D-Fructose 1,6-bisphosphate + H2O <=> D-Fructose 6-phosphate + Orthophosphate (R00762, EC 3.1.3.11). Catalysed by fructose-1,6-bisphosphatase II: glpX (ABOD76_05835).
* D-Fructose 1,6-bisphosphate <=> D-Glyceraldehyde 3-phosphate. D-Fructose 1,6-bisphosphate <=> Glycerone phosphate + D-Glyceraldehyde 3-phosphate (R01068, EC 4.1.2.13). Catalysed by fructose-bisphosphate aldolase, class II: ABOD76_21085.
* D-Glyceraldehyde 3-phosphate <=> Glycerone phosphate (R01015, EC 5.3.1.1). Catalysed by triosephosphate isomerase (TIM): tpiA (ABOD76_17875).
* D-Fructose 1-phosphate <=> Glycerone phosphate + D-Glyceraldehyde (R02568, EC 4.1.2.13). Catalysed by fructose-bisphosphate aldolase, class II: ABOD76_21085.
* L-Rhamnose <=> L-Rhamnulose (R02437, EC 5.3.1.14). Catalysed by L-rhamnose isomerase / sugar isomerase: rhaI (ABOD76_20960).
* L-Rhamnulose => L-Rhamnulose 1-phosphate. ATP + L-Rhamnulose <=> ADP + L-Rhamnulose 1-phosphate (R03014, EC 2.7.1.5). Catalysed by rhamnulokinase: ABOD76_20970.

This pathway is Fructose and mannose metabolism - Deinococcus sonorensis.
KEGG pathway dsc00051
Class: Metabolism > Carbohydrate metabolism
